Organism: Oryza alta
Source: MapMan bin assignment (PLAZA 5.0)

Genes assigned to this bin (7):
GWHGAZTO020409, GWHGAZTO038352, GWHGAZTO045412, GWHGAZTO072046, GWHGAZTO087117, GWHGAZTO092895, GWHGAZTO094542

MapMan bin: Redox homeostasis > thiol-based redox regulation > thioredoxin reductase activities > NADPH-dependent thioredoxin reductase
Identifier: 10.4.1.1
Parent bin: Redox homeostasis > thiol-based redox regulation > thioredoxin reductase activities
